7-cyano-7-deazaguanine biosynthesis in Acanthopleuribacter pedis

Class: Purine metabolism. Proteins placed by automatic annotation (unreviewed entries).

Member: 6-carboxytetrahydropterin synthase (EC 4.1.2.50). Genes: J3U88_01360 (A0A8J7Q5N6), J3U88_14025 (A0A8J7U499), J3U88_16195 (A0A8J7U659)
  7,8-dihydroneopterin 3'-triphosphate + H2O = 6-carboxy-5,6,7,8-tetrahydropterin + triphosphate + acetaldehyde + 2 H(+) [RHEA:27966]
Member: 7-carboxy-7-deazaguanine synthase (EC 4.3.99.3). Genes: queE (J3U88_30560, A0A8J7U6J8)
  6-carboxy-5,6,7,8-tetrahydropterin + H(+) = 7-carboxy-7-carbaguanine + NH4(+) [RHEA:27974]
Member: 7-cyano-7-deazaguanine synthase (EC 6.3.4.20). Genes: queC (J3U88_30565, A0A8J7U5R9)
  7-carboxy-7-carbaguanine + NH4(+) + 2 ATP = 7-cyano-7-carbaguanine + 2 AMP + 2 diphosphate + 2 H(+) [RHEA:27982]
